Proline biosynthesis in Porphyrobacter LM 6

Genome GCF_001720465.1 (Alphaproteobacteria); 3 of 4 orthologous groups present.

- ProB, Glutamate 5-kinase (COG0263; EC 2.7.2.11): BG023_RS06425 (WP_069309722.1, 372 aa)
  L-glutamate + ATP = L-glutamyl 5-phosphate + ADP
- ProA, Gamma-glutamyl phosphate reductase (COG0014; EC 1.2.1.41): BG023_RS02340 (WP_069309031.1, 429 aa)
  L-glutamate 5-semialdehyde + phosphate + NADP(+) = L-glutamyl 5-phosphate + NADPH + H(+)
- ProC, Pyrroline-5-carboxylate reductase (COG0345; EC 1.5.1.2): BG023_RS06395 (WP_069309718.1, 267 aa)
  (1) L-proline + NAD(+) = (S)-1-pyrroline-5-carboxylate + NADH + 2 H(+). (2) L-proline + NADP(+) = (S)-1-pyrroline-5-carboxylate + NADPH + 2 H(+)
Not found in this genome: OCDMu (COG2423)
